Organism: Prauserella flavalba. Proteins placed by automatic annotation (unreviewed entries).

Other members. Genes: BA062_02345 (A0A318LUL8)

Pathway: L-ascorbate biosynthesis (cofactor biosynthesis) in Prauserella flavalba.
